Lipid metabolism > lipid trafficking > endoplasmic reticulum-plastid lipid transfer > lipid trafficking cofactor (TGD5)
Amborella trichopoda, MapMan bin assignment (PLAZA 5.0)

Identifier: 5.8.2.4
Parent bin: Lipid metabolism > lipid trafficking > endoplasmic reticulum-plastid lipid transfer

Genes assigned to this bin (1):
- ATR0030G009
